A KEGG organism pathway
Organism: Bipolaris oryzae (Eukaryotes > Fungi > Ascomycetes > Dothideomycetes)
Projected from a reference pathway through KEGG orthologs, so not all of it need apply to this organism.

Interactions and regulation (reference wiring, genes placed by orthology):
  COCMIDRAFT_103395 [DRS2] binds COCMIDRAFT_27473 [TMEM30].
  COCMIDRAFT_103395 [DRS2] changes state to Phosphatidylserine.
  COCMIDRAFT_9169 [RAB5B] binds COCMIDRAFT_36795 [VPS3] group (COCMIDRAFT_36795 [VPS3], COCMIDRAFT_80811 [VPS8], COCMIDRAFT_5282 [VPS11], COCMIDRAFT_24756 [VPS16], COCMIDRAFT_105858 [VPS18], COCMIDRAFT_86627 [VPS33A]).
  COCMIDRAFT_31933 [DUSP2S] inhibits COCMIDRAFT_79434 [ERK].
  COCMIDRAFT_79434 [ERK] indirectly induces expression of COCMIDRAFT_5099 [ATP2A].
  COCMIDRAFT_80152 [PQLC2] group (COCMIDRAFT_80152 [PQLC2], COCMIDRAFT_80209 [PQLC2], COCMIDRAFT_91742 [PQLC2], COCMIDRAFT_91999 [PQLC2]) changes state to L-Arginine.
  COCMIDRAFT_5282 [VPS11] group (COCMIDRAFT_5282 [VPS11], COCMIDRAFT_24756 [VPS16], COCMIDRAFT_105858 [VPS18], COCMIDRAFT_86627 [VPS33A], COCMIDRAFT_32219 [VPS39], COCMIDRAFT_25586 [VPS41]) binds COCMIDRAFT_100377 [RAB7A].

Genes:
  COCMIDRAFT_90014: hypothetical protein [K04718; EC 2.7.1.91]
  COCMIDRAFT_79434: hypothetical protein [K04371; EC 2.7.11.24]
  COCMIDRAFT_5099: hypothetical protein [K05853; EC 7.2.2.10]
  COCMIDRAFT_8065: hypothetical protein [K04441; EC 2.7.11.24]
  COCMIDRAFT_31933: hypothetical protein [K04459; EC 3.1.3.16, 3.1.3.48]
  COCMIDRAFT_103395: hypothetical protein [K14802; EC 7.6.2.1]
  COCMIDRAFT_27473: hypothetical protein [K26935]
  COCMIDRAFT_41115: hypothetical protein [K12366]
  COCMIDRAFT_8349: hypothetical protein [K12366]
  COCMIDRAFT_29921: hypothetical protein [K04392]
  COCMIDRAFT_9169: hypothetical protein [K07888]
  COCMIDRAFT_36795: hypothetical protein [K20177]
  COCMIDRAFT_80811: hypothetical protein [K20178]
  COCMIDRAFT_5282: hypothetical protein [K20179]
  COCMIDRAFT_24756: hypothetical protein [K20180]
  COCMIDRAFT_105858: hypothetical protein [K20181]
  COCMIDRAFT_86627: hypothetical protein [K20182]
  COCMIDRAFT_32219: hypothetical protein [K20183]
  COCMIDRAFT_25586: hypothetical protein [K20184]
  COCMIDRAFT_100377: hypothetical protein [K07897; EC 3.6.5.2]
  COCMIDRAFT_80152: hypothetical protein [K23678]
  COCMIDRAFT_80209: hypothetical protein [K23678]
  COCMIDRAFT_91742: hypothetical protein [K23678]
  COCMIDRAFT_91999: hypothetical protein [K23678]
  COCMIDRAFT_84533: hypothetical protein [K01476; EC 3.5.3.1]
  COCMIDRAFT_104785: hypothetical protein [K01581; EC 4.1.1.17]
  COCMIDRAFT_6669: hypothetical protein [K00411; EC 7.1.1.8]
  COCMIDRAFT_107493: hypothetical protein [K01052; EC 3.1.1.13]

The pathway described above: Efferocytosis - Bipolaris oryzae
KEGG pathway bor04148
Class: Cellular Processes > Transport and catabolism
